# ABC transporters - Pradoshia sp. D12
KEGG pathway prd02010
Organism: Pradoshia sp. D12 (Prokaryotes > Bacteria > Bacilli > Pradoshia)
Derived from the reference map by orthology, which does not show that the pathway is active here.
Class: Environmental Information Processing > Membrane transport

## Interactions and regulation (reference wiring, genes placed by orthology)
Key: -> activation, -| inhibition, => induced expression, =| repressed expression, --- binding, -+- dissociation, ..> indirect effect, -/- lost interaction, ... state change.
Orthophosphate is linked to the complex of F7984_13625 [pstB] + pstA + pstC + pstS (relation type not given)
L-Glutamine is linked to the complex of F7984_02900 [glnQ]/F7984_18580 [glnQ] + F7984_02895 [glnP] + F7984_02890 [glnH]/F7984_18575 [glnH] (relation type not given)
Teichoic acid is linked to the complex of tagH + F7984_17490 [tagG] (relation type not given)
Alkanesulfonate is linked to the complex of F7984_04370 [ssuB]/F7984_05325 [ssuB] + F7984_04365 [ssuC]/F7984_05320 [ssuC] + F7984_04375 [ssuA]/F7984_05315 [ssuA] (relation type not given)
L-Aspartate/L-Glutamate/L-Glutamine is linked to the complex of F7984_16720 [peb1A] + F7984_16710 [peb1B]/F7984_16715 [peb1B] + F7984_16725 [peb1C] (relation type not given)
Spermidine/Putrescine is linked to the complex of F7984_01120 [potA] + F7984_01125 [potB] + F7984_01130 [potC] + F7984_01135 [potD] (relation type not given)
Molybdate is linked to the complex of modB + modA (relation type not given)
L-Cystine is linked to the complex of F7984_12680 [tcyB] + F7984_12675 [tcyA] (relation type not given)
Bacitracin is linked to the complex of F7984_18600 [bceA] + F7984_18605 [bceB] (relation type not given)
L-Arginine/L-Lysine/L-Histidine is linked to the complex of F7984_13125 [artP] + F7984_13120 [artQ] + F7984_13115 [artR] (relation type not given)
Maltose/Maltodextrin is linked to ugpC (relation type not given)
Betaine/Choline/L-Proline is linked to the complex of F7984_16700 [proV] + F7984_16695 [proW] (relation type not given)
Galactose oligosaccharide/Cyclomaltodextrin/Maltodextrin is linked to the complex of ugpC + F7984_04635 [ganQ]/F7984_09070 [ganQ] + F7984_04630 [ganP]/F7984_09065 [ganP] + F7984_04625 [cycB]/F7984_09060 [cycB] (relation type not given)
L-Valine/L-Leucine/L-Isoleucine is linked to the complex of F7984_03350 [livF] + F7984_03345 [livG] + F7984_03340 [livM] + F7984_03335 [livH] + F7984_03330 [livK] (relation type not given)
Melibiose/Raffinose/Isomaltotriose is linked to the complex of ugpC + F7984_08500 [msmG] group (F7984_08500 [msmG], F7984_12360 [msmG], F7984_12585 [msmG], F7984_16820 [msmG]) + F7984_08495 [msmF]/F7984_12590 [msmF]/F7984_16825 [msmF] + F7984_08490 [msmE]/F7984_12595 [msmE]/F7984_16830 [msmE] (relation type not given)
Lactose/L-Arabinose is linked to the complex of F7984_10460 [lacG] + F7984_10465 [lacF] + F7984_10470 [lacE] (relation type not given)
Mannitol/D-Sorbitol is linked to ugpC (relation type not given)
D-Methionine is linked to the complex of F7984_03875 [metN]/F7984_16515 [metN]/F7984_18565 [metN] + F7984_03880 [metI]/F7984_16510 [metI]/F7984_18560 [metI] + F7984_03885 [metQ]/F7984_16505 [metQ]/F7984_18555 [metQ] (relation type not given)
Sucrose/Maltose/alpha,alpha-Trehalose is linked to ugpC (relation type not given)
Aldotetraouronic acid is linked to the complex of F7984_09585 [lplC]/F7984_15030 [lplC] + F7984_09590 [lplB]/F7984_15035 [lplB] + F7984_09580 [lplA]/F7984_15025 [lplA] (relation type not given)
Oligopeptide is linked to the complex of F7984_04910 [oppF] + F7984_04905 [oppD] + F7984_04900 [oppC] + F7984_04895 [oppB] + F7984_04890 [oppA] (relation type not given)
alpha,alpha-Trehalose/Maltose is linked to the complex of F7984_17210 [thuG] + F7984_17205 [thuF] + F7984_17200 [thuE] (relation type not given)
Glutathione is linked to the complex of F7984_12335 [gsiD] + F7984_12340 [gsiC] + F7984_12345 [gsiB] (relation type not given)
Cellobiose is linked to the complex of ugpC + F7984_10560 [cebG] + F7984_10565 [cebF] + F7984_10570 [cebE] (relation type not given)
alpha-1,5-L-Arabinobiose/alpha-1,5-L-Arabinotriose/alpha-1,5-L-Arabinotetraose is linked to the complex of ugpC + F7984_03250 [araQ] + F7984_03245 [araP] + F7984_03240 [araN] (relation type not given)
Chitobiose is linked to ugpC (relation type not given)
D-Glucose/D-Mannose is linked to ugpC (relation type not given)
Adenosine/Inosine/Uridine is linked to the complex of F7984_02105 [bmpA]/F7984_07140 [bmpA]/F7984_07150 [bmpA] + F7984_02120 [nupC]/F7984_07165 [nupC] + F7984_02110 [nupA]/F7984_07155 [nupA] + F7984_02115 [nupB]/F7984_07160 [nupB] (relation type not given)
Zinc cation is linked to the complex of F7984_13700 [znuC] + F7984_13695 [znuB] + F7984_15715 [znuA] (relation type not given)
AI-2/D-Ribose/D-Xylose is linked to the complex of F7984_00980 [rbsA]/F7984_02060 [rbsA] + rbsC/F7984_02065 [rbsC] + rbsB/F7984_02070 [rbsB] (relation type not given)
Biotin is linked to F7984_10360 [bioY] (relation type not given)
Biotin is linked to the complex of F7984_00810 [ecfT] + F7984_00800 [ecfA1] + F7984_10360 [bioY] + F7984_00805 [ecfA2] (relation type not given)

## Genes
F7984_04375: transporter substrate-binding domain-containing protein [K15553]
F7984_05315: aliphatic sulfonate ABC transporter substrate-binding protein [K15553]
F7984_04365: ABC transporter permease [K15554]
F7984_05320: ABC transporter permease subunit [K15554]
F7984_04370: ABC transporter ATP-binding protein [K15555; EC 7.6.2.14]
F7984_05325: ATP-binding cassette domain-containing protein [K15555; EC 7.6.2.14]
modA (F7984_11720): molybdate ABC transporter substrate-binding protein [K02020]
modB (F7984_11715): molybdate ABC transporter permease subunit [K02018]
F7984_01135: ABC transporter substrate-binding protein [K11069]
F7984_01130: ABC transporter permease [K11070]
F7984_01125: ABC transporter permease [K11071]
F7984_01120: ABC transporter ATP-binding protein [K11072; EC 7.6.2.11]
F7984_16695: ABC transporter permease subunit [K02001]
F7984_16700: glycine betaine/L-proline ABC transporter ATP-binding protein [K02000; EC 7.6.2.9]
ugpC (F7984_04015): sn-glycerol-3-phosphate ABC transporter ATP-binding protein UgpC [K10112; EC 7.5.2.-]
F7984_04625: extracellular solute-binding protein [K15770]
F7984_09060: maltose ABC transporter substrate-binding protein [K15770]
F7984_04630: sugar ABC transporter permease [K15771]
F7984_09065: sugar ABC transporter permease [K15771]
F7984_04635: sugar ABC transporter permease [K15772]
F7984_09070: sugar ABC transporter permease [K15772]
F7984_08490: extracellular solute-binding protein [K10117]
F7984_12595: extracellular solute-binding protein [K10117]
F7984_16830: extracellular solute-binding protein [K10117]
F7984_08495: sugar ABC transporter permease [K10118]
F7984_12590: sugar ABC transporter permease [K10118]
F7984_16825: sugar ABC transporter permease [K10118]
F7984_08500: carbohydrate ABC transporter permease [K10119]
F7984_12360: carbohydrate ABC transporter permease [K10119]
F7984_12585: carbohydrate ABC transporter permease [K10119]
F7984_16820: carbohydrate ABC transporter permease [K10119]
F7984_10470: extracellular solute-binding protein [K10188]
F7984_10465: sugar ABC transporter permease [K10189]
F7984_10460: carbohydrate ABC transporter permease [K10190]
F7984_09580: ABC transporter substrate-binding protein [K17318]
F7984_15025: extracellular solute-binding protein [K17318]
F7984_09590: sugar ABC transporter permease [K17319]
F7984_15035: sugar ABC transporter permease [K17319]
F7984_09585: carbohydrate ABC transporter permease [K17320]
F7984_15030: carbohydrate ABC transporter permease [K17320]
F7984_17200: extracellular solute-binding protein [K10236]
F7984_17205: ABC transporter permease subunit [K10237]
F7984_17210: carbohydrate ABC transporter permease [K10238]
F7984_10570: extracellular solute-binding protein [K10240]
F7984_10565: sugar ABC transporter permease [K10241]
F7984_10560: carbohydrate ABC transporter permease [K10242]
F7984_03240: carbohydrate ABC transporter substrate-binding protein [K17234]
F7984_03245: sugar ABC transporter permease [K17235]
F7984_03250: carbohydrate ABC transporter permease [K17236]
F7984_10145: sugar ABC transporter substrate-binding protein [K10546]
F7984_10150: sugar ABC transporter substrate-binding protein [K10546]
F7984_10135: sugar ABC transporter permease [K10547]
F7984_10140: ATP-binding cassette domain-containing protein [K10548; EC 7.5.2.-]
F7984_02105: BMP family ABC transporter substrate-binding protein [K07335]
F7984_07140: BMP family ABC transporter substrate-binding protein [K07335]
F7984_07150: BMP family ABC transporter substrate-binding protein [K07335]
F7984_02115: ABC transporter permease [K23535]
F7984_07160: ABC transporter permease [K23535]
F7984_02120: ABC transporter permease [K23536]
F7984_07165: ABC transporter permease [K23536]
F7984_02110: ABC transporter ATP-binding protein [K23537]
F7984_07155: ABC transporter ATP-binding protein [K23537]
rbsB (F7984_00990): ribose ABC transporter substrate-binding protein RbsB [K10439]
F7984_02070: sugar ABC transporter substrate-binding protein [K10439]
rbsC (F7984_00985): ribose ABC transporter permease [K10440]
F7984_02065: ABC transporter permease [K10440]
F7984_00980: sugar ABC transporter ATP-binding protein [K10441; EC 7.5.2.7]
F7984_02060: sugar ABC transporter ATP-binding protein [K10441; EC 7.5.2.7]
rbsD (F7984_00975): D-ribose pyranase [K06726; EC 5.4.99.62]
pstS (F7984_13640): phosphate ABC transporter substrate-binding protein PstS family protein [K02040]
pstC (F7984_13635): phosphate ABC transporter permease subunit PstC [K02037]
pstA (F7984_13630): phosphate ABC transporter permease PstA [K02038]
F7984_13625: phosphate ABC transporter ATP-binding protein [K02036; EC 7.3.2.1]
F7984_02890: basic amino acid ABC transporter substrate-binding protein [K10036]
F7984_18575: ABC transporter permease subunit [K10036]
F7984_02895: amino acid ABC transporter permease [K10037]
F7984_02900: amino acid ABC transporter ATP-binding protein [K10038; EC 7.4.2.1]
F7984_18580: amino acid ABC transporter ATP-binding protein [K10038; EC 7.4.2.1]
F7984_16720: transporter substrate-binding domain-containing protein [K10039]
F7984_16710: amino acid ABC transporter permease [K10040]
F7984_16715: amino acid ABC transporter permease [K10040]
F7984_16725: amino acid ABC transporter ATP-binding protein [K10041; EC 7.4.2.1]
F7984_12675: transporter substrate-binding domain-containing protein [K02424]
F7984_12680: amino acid ABC transporter permease [K10009]
F7984_13125: transporter substrate-binding domain-containing protein [K23059]
F7984_13120: amino acid ABC transporter permease [K17077]
F7984_13115: amino acid ABC transporter ATP-binding protein [K23060; EC 7.4.2.1]
F7984_03330: ABC transporter substrate-binding protein [K01999]
F7984_03335: branched-chain amino acid ABC transporter permease [K01997]
F7984_03340: branched-chain amino acid ABC transporter permease [K01998]
F7984_03345: ABC transporter ATP-binding protein [K01995]
F7984_03350: ABC transporter ATP-binding protein [K01996]
F7984_03885: hypothetical protein [K02073]
F7984_16505: ABC transporter substrate-binding protein [K02073]
F7984_18555: MetQ/NlpA family ABC transporter substrate-binding protein [K02073]
F7984_03880: ABC transporter permease [K02072]
F7984_16510: ABC transporter permease [K02072]
F7984_18560: ABC transporter permease [K02072]
F7984_03875: methionine ABC transporter ATP-binding protein [K02071]
F7984_16515: methionine ABC transporter ATP-binding protein [K02071]
F7984_18565: methionine ABC transporter ATP-binding protein [K02071]
F7984_04890: peptide ABC transporter substrate-binding protein [K15580]
F7984_04895: ABC transporter permease [K15581]
F7984_04900: ABC transporter permease [K15582]
F7984_04905: ABC transporter ATP-binding protein [K15583]
F7984_04910: ATP-binding cassette domain-containing protein [K10823]
F7984_12345: glutathione ABC transporter substrate-binding protein [K13889]
F7984_12340: ABC transporter permease subunit [K13890]
F7984_12335: ABC transporter permease subunit [K13891]
F7984_15715: adhesin [K09815]
F7984_13695: metal ABC transporter permease [K09816]
F7984_13700: metal ABC transporter ATP-binding protein [K09817; EC 7.2.2.20]
F7984_10360: biotin transporter BioY [K03523]
F7984_00810: energy-coupling factor transporter transmembrane protein EcfT [K16785]
F7984_00800: energy-coupling factor ABC transporter ATP-binding protein [K16786; EC 7.-.-.-]
F7984_00805: energy-coupling factor ABC transporter ATP-binding protein [K16787; EC 7.-.-.-]
F7984_07790: ABC transporter permease [K11051]
F7984_07785: ABC transporter ATP-binding protein [K11050]
F7984_17490: ABC transporter permease [K09692]
tagH (F7984_17485): teichoic acids export ABC transporter ATP-binding subunit TagH [K09693; EC 7.5.2.4]
F7984_18605: ABC transporter permease [K11632]
F7984_18600: ABC transporter ATP-binding protein [K11631]
F7984_05740: ABC transporter permease subunit [K19341]
F7984_05745: ABC transporter ATP-binding protein [K19340]
F7984_17265: ABC transporter permease [K09811]
ftsE (F7984_17270): cell division ATP-binding protein FtsE [K09812]
F7984_08850: ATP-binding cassette domain-containing protein [K18889]
F7984_12725: ATP-binding cassette domain-containing protein [K18889]
F7984_08855: ATP-binding cassette domain-containing protein [K18890]
F7984_12720: ABC transporter ATP-binding protein [K18890]
F7984_07550: ABC transporter ATP-binding protein [K18104; EC 7.6.2.2]
F7984_07540: ABC transporter ATP-binding protein [K18887]
F7984_07885: ABC transporter ATP-binding protein [K18887]
F7984_14790: ABC transporter ATP-binding protein [K18887]
F7984_07535: ABC transporter ATP-binding protein [K18888]
F7984_07890: ABC transporter ATP-binding protein [K18888]
F7984_14785: ABC transporter ATP-binding protein [K18888]
cydC (F7984_12910): thiol reductant ABC exporter subunit CydC [K16012]
cydD (F7984_12905): thiol reductant ABC exporter subunit CydD [K16013]
abc-f (F7984_13070): ABC-F type ribosomal protection protein [K18231]
